699240.12 (emmamglass/PATHGENN): Amino sugar and nucleotide sugar metabolism
Organism: Candidatus Lachnocurva vaginae
9 reactions and 8 genes.
The model file names no subsystems; reactions are grouped by the subsystem or pathway that their identifiers have in BiGG, VMH, KEGG or MetaCyc, so a group may be only a fragment of its pathway.
The model names genes by KEGG entries, such as adc:FOC79_04805. These are probably homologs, not this organism's own genes.

- N-Acetyl-D-glucosamine 6-phosphate + H2O ⇌ Acetate + D-Glucosamine phosphate in the cytosol. N-Acetyl-D-glucosamine-6-phosphate amidohydrolase (EC 3.5.1.25), encoded by adc:FOC79_04805.
- D-Glucosamine phosphate ⇌ D-Glucosamine1-phosphate in the cytosol. Phosphoglucosamine Mutase (EC 5.4.2.10), encoded by pxv:FXF36_03470.
- Acetyl-CoA + D-Glucosamine1-phosphate → CoA + H+ + N-Acetyl-D-glucosamine1-phosphate in the cytosol. Glucosamine-1-Phosphate N-Acetyltransferase (EC 2.3.1.157), encoded by deh:cbdbA499.
- N-Acetyl-D-glucosamine1-phosphate + UTP ⇌ UDP-N-acetylglucosamine + PPi in the cytosol. Udp-N-Acetylglucosamine Diphosphorylase (EC 2.7.7.23), encoded by anr:Ana3638_20985 or deh:cbdbA499.
- UDP-N-acetylglucosamine + Phosphoenolpyruvate → UDP-N-acetylglucosamine enolpyruvate + Phosphate in the cytosol. Phosphoenolpyruvate:Udp-N-Acetyl-D-Glucosamine 1-Carboxyvinyl-Transferase (EC 2.5.1.7), encoded by rho:RHOM_02245 or ica:Intca_1916.
- NADP + UDP-MurNAc ⇌ NADPH + H+ + UDP-N-acetylglucosamine enolpyruvate in the cytosol. UDP-N-acetylmuramate:NADP+ oxidoreductase (EC 1.1.1.158, 1.3.1.98), encoded by tex:Teth514_1176.
- UDP-MurNAc + NAD ⇌ NADH + H+ + UDP-N-acetylglucosamine enolpyruvate in the cytosol. UDP-N-acetylmuramate:NADP+ oxidoreductase (EC 1.1.1.158, 1.3.1.98), encoded by tex:Teth514_1176.
- UDP-N-acetylglucosamine ⇌ UDP-N-acetyl-D-mannosamine in the cytosol. UDP-N-acetyl-D-glucosamine 2-epimerase (EC 5.1.3.14), no gene assigned.
- H2O + D-Glucosamine phosphate ⇌ NH3 + 6-O-phosphonato-beta-D-fructofuranose in the cytosol. D-Glucosamine-6-Phosphate Aminohydrolase (Ketol Isomerizing) (EC 3.5.99.6), encoded by jeh:EJN90_07030.

Genes: pxv:FXF36_03470, adc:FOC79_04805, anr:Ana3638_20985, deh:cbdbA499, rho:RHOM_02245, ica:Intca_1916, jeh:EJN90_07030, tex:Teth514_1176